Tetrahydrofolate interconversion in Bullifex porci

Class: One-carbon metabolism. Proteins placed by automatic annotation (unreviewed entries).

Member: glycine hydroxymethyltransferase (EC 2.1.2.1). Genes: glyA (FYJ80_07870, A0A7X2PD14)
  (6R)-5,10-methylene-5,6,7,8-tetrahydrofolate + glycine + H2O = (6S)-5,6,7,8-tetrahydrofolate + L-serine [RHEA:15481]
Member: formate--tetrahydrofolate ligase (EC 6.3.4.3). Genes: fhs (FYJ80_11280, A0A7X2PE94)
  (6S)-5,6,7,8-tetrahydrofolate + formate + ATP = (6R)-10-formyltetrahydrofolate + ADP + phosphate [RHEA:20221]
Member: methylenetetrahydrofolate dehydrogenase (NADP(+)) (EC 1.5.1.5); methenyltetrahydrofolate cyclohydrolase (EC 3.5.4.9). Genes: folD (FYJ80_04295, A0A7X2PBU3)
  (6R)-5,10-methylene-5,6,7,8-tetrahydrofolate + NADP(+) = (6R)-5,10-methenyltetrahydrofolate + NADPH [RHEA:22812]
  (6R)-5,10-methenyltetrahydrofolate + H2O = (6R)-10-formyltetrahydrofolate + H(+) [RHEA:23700]
